4-aminobutanoate degradation in Saccharomyces cerevisiae RM11-1a

Class: Amino-acid degradation. Proteins placed by automatic annotation (unreviewed entries).

Member: succinate-semialdehyde dehydrogenase (NAD(+)) (EC 1.2.1.24); succinate-semialdehyde dehydrogenase [NAD(P)(+)] (EC 1.2.1.16); succinate-semialdehyde dehydrogenase (NADP(+)) (EC 1.2.1.79). Genes: SCRG_02957 (B3LND4)
  succinate semialdehyde + NAD(+) + H2O = succinate + NADH + 2 H(+) [RHEA:13217]
  succinate semialdehyde + NADP(+) + H2O = succinate + NADPH + 2 H(+) [RHEA:13213]
